One subsystem of EMBL GEMs Halomonas elongata HEK1, a genome-scale metabolic model of Halomonas elongata HEK1: 3 reactions and 2 genes.
The model file names no subsystems; reactions are grouped by the subsystem or pathway that their identifiers have in BiGG, VMH, KEGG or MetaCyc, so a group may be only a fragment of its pathway.

- L-Homoserine + NAD+ ⇌ L-Aspartate 4-semialdehyde + H+ + NADH in the cytosol. HSDx (EC 1.1.1.3), encoded by WP_013333613.1.
- L-Allo-threonine → Acetaldehyde + Glycine in the cytosol. L-allo-Threonine Aldolase (EC 4.1.2.5), encoded by WP_065241989.1.
- L-Threonine → Acetaldehyde + Glycine in the cytosol. Threonine aldolase (EC 4.1.2.5), encoded by WP_065241989.1.

Subsystem: Glycine, serine, alanine, and threonine metabolism